A KEGG organism pathway
Organism: Piliocolobus tephrosceles (Ugandan red Colobus) (Eukaryotes > Animals > Mammals > Primates)
The steps and any description are KEGG's general ones. This genome's genes are matched to them by orthology.

[Interactions and regulation (reference wiring, genes placed by orthology)]
- Acetylcholine activates CHRM3.
- CHRM3 activates 111543374 [GNAQ].
- 111543374 [GNAQ] activates PLCB3 group (PLCB3, PLCB2, PLCB4, PLCB1).
- PLCB3 group activates Diacylglycerol and D-myo-Inositol 1,4,5-trisphosphate.
- Diacylglycerol activates PRKCA/PRKCB/PRKCG.
- D-myo-Inositol 1,4,5-trisphosphate activates ITPR1/ITPR2/ITPR3.
- CCK is linked to CCKAR (relation type not given).
- CCKAR activates 111543374 [GNAQ].
- CCKAR indirectly activates CD38/BST1.
- CD38/BST1 activates Cyclic ADP-ribose and Nicotinic acid adenine dinucleotide phosphate.
- Cyclic ADP-ribose activates RYR2.
- Nicotinic acid adenine dinucleotide phosphate activates TPCN2.
- Calcium cation acts indirectly on KCNQ1.
- Calcium cation activates CLCA4 group (CLCA4, 111539472 [CLCA1], 111539479 [CLCA2], 111539277 [CLCA3_4]) and KCNMA1.
- Calcium cation activates RYR2.
- SCT is linked to SCTR (relation type not given).
- SCTR activates GNAS/111555638 [GNAS].
- GNAS/111555638 [GNAS] activates ADCY2 group (ADCY2, ADCY3, ADCY4, ADCY5, ADCY6, ADCY7, ADCY8, ADCY9).
- ADCY2 group activates 3',5'-Cyclic AMP.
- 3',5'-Cyclic AMP indirectly activates KCNMA1 and CFTR.

[Genes]
- PLA2G3 (111521818): group 3 secretory phospholipase A2 [K01047; EC 3.1.1.4]
- PLA2G12B (111537768): group XIIB secretory phospholipase A2-like protein isoform X1 [K01047; EC 3.1.1.4]
- PLA2G1B (111543025): phospholipase A2 [K01047; EC 3.1.1.4]
- PLA2G2E (111547497): group IIE secretory phospholipase A2 [K01047; EC 3.1.1.4]
- PLA2G2F (111547502): group IIF secretory phospholipase A2 [K01047; EC 3.1.1.4]
- PLA2G2C (111547503): putative inactive group IIC secretory phospholipase A2 isoform X1 [K01047; EC 3.1.1.4]
- PLA2G5 (111547547): calcium-dependent phospholipase A2 isoform X1 [K01047; EC 3.1.1.4]
- PLA2G2A (111547739): phospholipase A2, membrane associated [K01047; EC 3.1.1.4]
- PLA2G2D (111547789): group IID secretory phospholipase A2 [K01047; EC 3.1.1.4]
- PLA2G12A (111547888): group XIIA secretory phospholipase A2 [K01047; EC 3.1.1.4]
- AMY2B (111525477): alpha-amylase 2B [K01176; EC 3.2.1.1]
- CD38 (111539166): ADP-ribosyl cyclase\/cyclic ADP-ribose hydrolase 1 isoform X1 [K01242; EC 3.2.2.6, 2.4.99.20]
- CPB1 (111544724): carboxypeptidase B [K01291; EC 3.4.17.2]
- CPA2 (111539830): carboxypeptidase A2 isoform X1 [K01298; EC 3.4.17.15]
- CPB2 (111522998): carboxypeptidase B2 isoform X1 [K01300; EC 3.4.17.20]
- 111536153: LOW QUALITY PROTEIN: chymotrypsinogen B2-like [K01310; EC 3.4.21.1]
- PRSS2 (111521483): trypsin-2 isoform X1 [K01312; EC 3.4.21.4]
- 111521537: trypsin-like isoform X1 [K01312; EC 3.4.21.4]
- 111535550: trypsin-1 isoform X1 [K01312; EC 3.4.21.4]
- 111547719: chymotrypsin-like elastase family member 3B [K01345; EC 3.4.21.70]
- 113222475: chymotrypsin-like elastase family member 2A [K01346; EC 3.4.21.71]
- FXYD2 (111540193): sodium/potassium-transporting ATPase subunit gamma [K01538]
- ATP1A3 (111530437): sodium/potassium-transporting ATPase subunit alpha-3 isoform X1 [K01539; EC 7.2.2.13]
- ATP1A2 (111543868): sodium/potassium-transporting ATPase subunit alpha-2 isoform X1 [K01539; EC 7.2.2.13]
- 111543869: sodium/potassium-transporting ATPase subunit alpha-4 [K01539; EC 7.2.2.13]
- ATP1A1 (111549608): sodium/potassium-transporting ATPase subunit alpha-1 isoform X1 [K01539; EC 7.2.2.13]
- ATP1B3 (111526417): sodium\/potassium-transporting ATPase subunit beta-3 [K01540]
- ATP1B2 (111527101): sodium\/potassium-transporting ATPase subunit beta-2 [K01540]
- ATP1B4 (111535914): protein ATP1B4 isoform X1 [K01540]
- ATP1B1 (111539314): sodium\/potassium-transporting ATPase subunit beta-1 [K01540]
- 111549303: sodium\/potassium-transporting ATPase subunit beta-3 [K01540]
- PRKCA (111542503): protein kinase C alpha type isoform X1 [K02677; EC 2.7.11.13]
- CHRM3 (111545229): muscarinic acetylcholine receptor M3 [K04131]
- CCKAR (111549865): cholecystokinin A receptor [K04194]
- RAP1A (111556041): ras-related protein Rap-1A isoform X1 [K04353]
- RAC1 (111530500): ras-related C3 botulinum toxin substrate 1 [K04392]
- RHOA (111555593): transforming protein RhoA [K04513]
- SCTR (111521679): secretin receptor [K04588]
- GNAS (111555637): guanine nucleotide-binding protein G(s) subunit alpha isoform X6 [K04632]
- 111555638: neuroendocrine secretory protein 55 [K04632]
- 111543374: guanine nucleotide-binding protein G(q) subunit alpha [K04634]
- KCNQ1 (111520587): potassium voltage-gated channel subfamily KQT member 1 isoform X1 [K04926]
- KCNMA1 (111537811): calcium-activated potassium channel subunit alpha-1 isoform X1 [K04936]
- ITPR1 (111546970): inositol 1,4,5-trisphosphate receptor type 1 isoform X1 [K04958]
- ITPR2 (111540617): inositol 1,4,5-trisphosphate receptor type 2 isoform X1 [K04959]
- ITPR3 (111543148): inositol 1,4,5-trisphosphate receptor type 3 [K04960]
- RYR2 (111545297): ryanodine receptor 2 [K04962]
- TRPC1 (111544702): short transient receptor potential channel 1 isoform X1 [K04964]
- 111539472: calcium-activated chloride channel regulator 1 [K05027]
- 111539479: calcium-activated chloride channel regulator 2 [K05028]
- 111539277: calcium-activated chloride channel regulator 1-like [K05030]
- CLCA4 (111539287): calcium-activated chloride channel regulator 4 [K05030]
- CFTR (111553406): cystic fibrosis transmembrane conductance regulator [K05031; EC 5.6.1.6]
- CCK (111555489): cholecystokinin [K05226]
- SCT (111520582): secretin [K05263]
- SLC9A1 (111547635): solute carrier family 9 (sodium/hydrogen exchanger), member 1 [K05742]
- ATP2B4 (111522746): plasma membrane calcium-transporting ATPase 4 isoform X1 [K05850; EC 7.2.2.10]
- ATP2B3 (111535861): plasma membrane calcium-transporting ATPase 3 [K05850; EC 7.2.2.10]
- ATP2B2 (111546925): plasma membrane calcium-transporting ATPase 2 isoform X2 [K05850; EC 7.2.2.10]
- ATP2B1 (111548994): plasma membrane calcium-transporting ATPase 1 [K05850; EC 7.2.2.10]
- ATP2A3 (111521323): sarcoplasmic/endoplasmic reticulum calcium ATPase 3 [K05853; EC 7.2.2.10]
- ATP2A1 (111526935): sarcoplasmic/endoplasmic reticulum calcium ATPase 1 isoform X1 [K05853; EC 7.2.2.10]
- ATP2A2 (111535997): sarcoplasmic/endoplasmic reticulum calcium ATPase 2 [K05853; EC 7.2.2.10]
- PLCB3 (111522292): 1-phosphatidylinositol 4,5-bisphosphate phosphodiesterase beta-3 [K05858; EC 3.1.4.11]
- PLCB2 (111524236): 1-phosphatidylinositol 4,5-bisphosphate phosphodiesterase beta-2 isoform X1 [K05858; EC 3.1.4.11]
- PLCB4 (111546451): 1-phosphatidylinositol 4,5-bisphosphate phosphodiesterase beta-4 [K05858; EC 3.1.4.11]
- PLCB1 (111546452): 1-phosphatidylinositol 4,5-bisphosphate phosphodiesterase beta-1 isoform X1 [K05858; EC 3.1.4.11]
- RAP1B (111528626): ras-related protein Rap-1b [K07836]
- 111532119: ras-related protein Rap-1b [K07836]
- RAB3D (111523892): ras-related protein Rab-3D isoform X1 [K07884]
- RAB27B (111546872): ras-related protein Rab-27B [K07886]
- RAB8A (111554270): ras-related protein Rab-8A [K07901]
- RAB11A (111548360): ras-related protein Rab-11A [K07904]
- ADCY2 (111546755): adenylate cyclase type 2 [K08042; EC 4.6.1.1]
- ADCY3 (111554419): adenylate cyclase type 3 isoform X1 [K08043; EC 4.6.1.1]
- ADCY4 (111552878): adenylate cyclase type 4 isoform X1 [K08044; EC 4.6.1.1]
- ADCY5 (111544335): adenylate cyclase type 5 [K08045; EC 4.6.1.1]
- ADCY6 (111542054): adenylate cyclase type 6 isoform X1 [K08046; EC 4.6.1.1]
- ADCY7 (111541238): adenylate cyclase type 7 isoform X1 [K08047; EC 4.6.1.1]
- ADCY8 (111549769): adenylate cyclase type 8 isoform X1 [K08048; EC 4.6.1.1]
- ADCY9 (111551667): adenylate cyclase type 9 isoform X1 [K08049; EC 4.6.1.1]
- CPA1 (111539858): carboxypeptidase A1 [K08779; EC 3.4.17.1]
- CPA3 (111544727): mast cell carboxypeptidase A [K08780; EC 3.4.17.1]
- CTRL (111541472): chymotrypsin-like protease [K09632; EC 3.4.21.-]
- SLC12A2 (111529894): solute carrier family 12 (sodium/potassium/chloride transporter), member 2 [K10951]
- CEL (111523974): LOW QUALITY PROTEIN: bile salt-activated lipase [K12298; EC 3.1.1.3, 3.1.1.13]
- SLC4A4 (111524930): solute carrier family 4 (sodium bicarbonate cotransporter), member 4 [K13575]
- SLC4A2 (111551517): solute carrier family 4 (anion exchanger), member 2 [K13855]
- PNLIP (111550761): pancreatic triacylglycerol lipase [K14073; EC 3.1.1.3]
- PNLIPRP1 (111550792): inactive pancreatic lipase-related protein 1 [K14074; EC 3.1.1.3]
- 111550759: pancreatic lipase-related protein 2 [K14075; EC 3.1.1.3]
- TPCN2 (111522278): two pore calcium channel protein 2 isoform X1 [K14077]
- SLC26A3 (111520394): solute carrier family 26 (chloride anion exchanger), member 3 [K14078]
- BST1 (111539163): ADP-ribosyl cyclase\/cyclic ADP-ribose hydrolase 2 [K18152; EC 3.2.2.6, 2.4.99.20]
- CA2 (111553185): carbonic anhydrase 2 isoform X1 [K18245; EC 4.2.1.1]
- PRKCB (111524197): protein kinase C beta type isoform X1 [K19662; EC 2.7.11.13]
- PRKCG (111530493): protein kinase C gamma type isoform X1 [K19663; EC 2.7.11.13]

This pathway is Pancreatic secretion - Piliocolobus tephrosceles (Ugandan red Colobus).
KEGG pathway pteh04972
Class: Organismal Systems > Digestive system
